Pyrimidine salvage in Desulfosarcina alkanivorans PL12

Genome GCF_009688945.1 (Thermodesulfobacteriota); 5 of 11 orthologous groups present.

- Cdd, Cytidine deaminase (COG0295; EC 3.5.4.5): DSCA_RS08105 (WP_155315947.1, 349 aa)
  (1) cytidine + H2O + H(+) = uridine + NH4(+). (2) 2'-deoxycytidine + H2O + H(+) = 2'-deoxyuridine + NH4(+)
- SsnA, Cytosine deaminase (COG0402; EC 3.5.4.1): DSCA_RS15565 (WP_155317296.1, 437 aa), DSCA_RS15570 (WP_155317297.1, 439 aa), DSCA_RS19540 (WP_155318025.1, 425 aa)
  cytosine + H2O + H(+) = uracil + NH4(+)
- Upp, Uracil phosphoribosyltransferase (COG0035; EC 2.4.2.9): DSCA_RS13275 (WP_155316885.1, 208 aa)
  UMP + diphosphate = 5-phospho-alpha-D-ribose 1-diphosphate + uracil
- NrdA, Ribonucleotide reductase alpha subunit (COG0209; EC 1.17.4.1): DSCA_RS27480 (WP_155319485.1, 827 aa), DSCA_RS28375 (WP_155319646.1, 552 aa)
  a 2'-deoxyribonucleoside 5'-diphosphate + [thioredoxin]-disulfide + H2O = a ribonucleoside 5'-diphosphate + [thioredoxin]-dithiol
- Udp, Uridine phosphorylase (COG2820; EC 2.4.2.3): DSCA_RS08200 (WP_155315964.1, 246 aa), DSCA_RS12800 (WP_167527748.1, 261 aa)
  uridine + phosphate = alpha-D-ribose 1-phosphate + uracil
Not found in this genome: PyrR (COG2065), Udk (COG0572), DeoA (COG0213), NrdB (COG0208), Tdk (COG1435), URH1 (COG1957)
